RNA biosynthesis > organelle machinery > transcriptional regulation
Sequoiadendron giganteum, MapMan bin assignment (PLAZA 5.0)

Identifier: 15.6.2
Parent bin: RNA biosynthesis > organelle machinery
Child terms with annotated genes: RNA biosynthesis > organelle machinery > transcriptional regulation > basal transcription factor (Sigma) (7); RNA biosynthesis > organelle machinery > transcriptional regulation > transcription factor (mTERF) (74)

RNA biosynthesis > organelle machinery > transcriptional regulation > basal transcription factor (Sigma) (7):
SEGI_00405, SEGI_05496, SEGI_09576, SEGI_22338, SEGI_26324, SEGI_31672, SEGI_32403

RNA biosynthesis > organelle machinery > transcriptional regulation > transcription factor (mTERF) (74):
SEGI_00816, SEGI_01013, SEGI_01405, SEGI_01788, SEGI_02392, SEGI_03409, SEGI_03513, SEGI_04008, SEGI_07074, SEGI_07317, SEGI_07700, SEGI_08041, SEGI_08433, SEGI_09506, SEGI_10653, SEGI_10771, SEGI_10870, SEGI_11497, SEGI_11615, SEGI_11937, SEGI_12505, SEGI_12619, SEGI_12839, SEGI_14310, SEGI_14515,
SEGI_15161, SEGI_15220, SEGI_15409, SEGI_15437, SEGI_15647, SEGI_16672, SEGI_16761, SEGI_17454, SEGI_17689, SEGI_18603, SEGI_18890, SEGI_19939, SEGI_21774, SEGI_21987, SEGI_23645, SEGI_23691, SEGI_23718, SEGI_24737, SEGI_26419, SEGI_27100, SEGI_27248, SEGI_27496, SEGI_28250, SEGI_28429, SEGI_28494,
SEGI_28888, SEGI_29297, SEGI_29542, SEGI_30231, SEGI_30243, SEGI_30629, SEGI_30781, SEGI_31042, SEGI_32747, SEGI_32809, SEGI_34779, SEGI_35462, SEGI_35541, SEGI_35782, SEGI_36231, SEGI_37058, SEGI_38020, SEGI_38269, SEGI_39211, SEGI_39624, SEGI_40316, SEGI_40488, SEGI_40927, SEGI_41151
